A KEGG organism pathway
Organism: Mixta gaviniae (Prokaryotes > Bacteria > Enterobacteria > Mixta)
Genes are placed on KEGG's reference pathway by orthology. The organism may not use every step.

[Reactions]
* Phenylpyruvate <=> L-Phenylalanine. L-Phenylalanine + 2-Oxoglutarate <=> Phenylpyruvate + L-Glutamate (R00694, EC 2.6.1.1, 2.6.1.57, 2.6.1.9). Catalysed by aspartate aminotransferase: C2E15_07720; histidinol-phosphate aminotransferase: C2E15_13380; aromatic-amino-acid transaminase: C2E15_19665.
* D-Phenylalanine => Phenylpyruvate. D-Phenylalanine + H2O + Quinone <=> Phenylpyruvate + Ammonia + Hydroquinone (R01374, EC 1.4.5.1). Catalysed by D-amino-acid dehydrogenase: C2E15_11745.
* L-Phenylalanine => N-Acetyl-L-phenylalanine. Acetyl-CoA + L-Phenylalanine <=> CoA + N-Acetyl-L-phenylalanine (R00693, EC 2.3.1.53). Catalysed by L-phenylalanine/L-methionine N-acetyltransferase: C2E15_01605.

Name of this pathway: Phenylalanine metabolism - Mixta gaviniae
KEGG pathway pgz00360
Class: Metabolism > Amino acid metabolism
